Chlorophyll biosynthesis in Olea europaea

Class: Porphyrin-containing compound metabolism. Proteins placed by automatic annotation (unreviewed entries).

Other members. Genes: IPPI (J9XH60)
